Solute transport > carrier-mediated transport > MPC pyruvate carrier complex > component MPC2
Tarenaya hassleriana, MapMan bin assignment (PLAZA 5.0)

Identifier: 24.2.22.2
Parent bin: Solute transport > carrier-mediated transport > MPC pyruvate carrier complex

Genes assigned to this bin (3):
- THA.LOC104806326
- THA.LOC104812989
- THA.LOC104812990
